Organism: Hordeum vulgare subsp. vulgare
Source: BarleyCyc enzyme list, placed on PMN pathways by enzyme name (computationally predicted pathway/genome database)

Reactions in order:
1. H+ + H2O + cytidine => uridine + ammonium (EC 3.5.4.5)
   enzyme: cytidine deaminase, encoded by HORVU.MOREX.r3.3HG0284690, HORVU.MOREX.r3.3HG0237410
2. uridine + ATP => H+ + UMP + ADP (EC 2.7.1.48)
   enzyme: uridine kinase, encoded by HORVU.MOREX.r3.5HG0494000, HORVU.MOREX.r3.2HG0158350, HORVU.MOREX.r3.7HG0683710, HORVU.MOREX.r3.5HG0433480, HORVU.MOREX.r3.6HG0607920, HORVU.MOREX.r3.4HG0346620, HORVU.MOREX.r3.4HG0355650
3. cytidine + ATP => CMP + ADP + H+ (EC 2.7.1.48, 2.7.1.213)
   no enzyme is linked to this step in the database

Genes (9): HORVU.MOREX.r3.3HG0284690, HORVU.MOREX.r3.3HG0237410, HORVU.MOREX.r3.5HG0494000, HORVU.MOREX.r3.2HG0158350, HORVU.MOREX.r3.7HG0683710, HORVU.MOREX.r3.5HG0433480, HORVU.MOREX.r3.6HG0607920, HORVU.MOREX.r3.4HG0346620, HORVU.MOREX.r3.4HG0355650

The pathway described above is: pyrimidine ribonucleosides salvage I

Identifier: PWY-7193
Pathway class: Pyrimidine Nucleotide Salvage
Part of: superpathway of pyrimidine ribonucleosides salvage
Linked pathways: CMP -> CMP phosphorylation; UMP -> UTP and CTP de novo biosynthesis
Evidence in the reference record: experimental

Summary (from the reference record of this pathway):
General Background The essential ribonucleoside triphosphates (UTP and CTP) can be synthesized either de novo (see superpathway of pyrimidine ribonucleotides de novo biosynthesis) or by utilizing free pyrimidine bases (uracil and cytosine) or their nucleosides (uridine and cytidine) by importing them from the environment. Both free bases and nucleosides can be imported into the cell by specialized transporters [PMID 8982282, 22616996, 22857534]. On the other hand, nucleotides (which are phosphorylated) can not be imported due to their negative charge, and thus can not be salvaged from the environment. Salvage is very important for many types of organisms and cells. Studies with the plant Arabidopsis thaliana showed that uracil salvage is necessary for early development [PMID 19563437] and that uridine salvage plays a crucial role in photoassimilate allocation and partioning [PMID 21828290]. The inability to salvage uracil caused a light-dependent dramatic pale-green to albino phenotype, dwarfism and the inability to produce viable progeny in loss-of-function mutants [PMID 19563437]. In mammals it is generally accepted that only the liver and kidney maintain de novo pyrimidine and purine synthesis, and supply other tissues and organs, including the brain, with pyrimidine nucleosides (mainly uridine) and purine nucleosides and bases for nucleotide synthesis [PMID 11782482, 15772079, 16769123]. Any of the pyrimidine bases and pyrimidine nucleosides can in theory serve as a total source of pyrimidine for ribonucleoside triphosphates biosynthesis (and subsequently for deoxyribonucleoside triphosphates synthesis). It is well documented that yeast prefer to salvage nucleobases, while animals prefer the salvage of nucleosides. About This Pathway The key enzyme in this salvage pathway is uridine-cytidine kinase (also known as uridine kinase, EC 2.7.1.48). This enzyme catalyzes the phosphorylation of the nucleosides uridine and cytidine to their monophosphate forms. The enzyme is found in archaea, bacteria, fungi, plants and animals, although some differences exists among the enzymes. For example, the enzyme from Escherichia coli prefers GTP as the phosphate donor [PMID 211379], while the mammalian enzyme prefers ATP. The enzymes from Arabidopsis thaliana are dual-domain proteins, with the second domain resembling EC 2.4.2.9, uracil phosphoribosyltransferase, although they were shown to lack such activity [PMID 19563437]. Another enzyme that participates in the salvage of nucleosides is cytidine deaminase (EC 3.5.4.5). It has been shown in Escherichia coli that exogenously supplied cytidine is not directly converted to CMP. Instead, a very active cytidine deaminase converts it rapidly to uridine, which is phosphorylated to UMP, and eventually converted to UTP and CTP. However, exogenously supplied cytidine will be phosphorylated to CMP if cytidine deaminase is blocked by mutation. This pathway was shown to be the exclusive pyrimidine ribonucleoside salvage pathway operating in potato tubers [PMID 12244448].
